MapMan bin: Protein translocation > chloroplast > thylakoid membrane SRP insertion system > SRP43-SRP54 transit complex > component cpSRP54
Species: Marchantia polymorpha
Database: MapMan bin assignment (PLAZA 5.0)
Identifier: 23.1.7.3.2
Parent bin: Protein translocation > chloroplast > thylakoid membrane SRP insertion system > SRP43-SRP54 transit complex

Genes assigned to this bin (1):
- Mapoly0005s0040
